Viral life cycle - HIV-1 - Vitreoscilla stercoraria
KEGG pathway vst03250
Organism: Vitreoscilla stercoraria (Prokaryotes > Bacteria > Betaproteobacteria > Vitreoscilla)
Genes are placed on KEGG's reference pathway by orthology. The organism may not use every step.
Class: Genetic Information Processing > Information processing in viruses

## Genes
- LVJ81_03200: peptidyl-prolyl cis-trans isomerase [K03767; EC 5.2.1.8]
